Molybdopterin biosynthesis in Bacteroides thetaiotaomicron VPI-5482

Genome GCF_000011065.1 (Bacteroidota); 1 of 12 orthologous groups present.

- ThiF, Molybdopterin biosynthesis adenylyltransferase (COG0476; EC 2.7.7.80): BT_RS03205 (WP_011107370.1, 230 aa), BT_RS13380 (WP_011108426.1, 265 aa)
Not found in this genome: ModA (COG0725), ModB (COG4149), ModC (COG4148), MoaA (COG2896), MoaC (COG0315), MoaE (COG0314), MoaD (COG1977), MobA (COG0746), MobB (COG1763), MoeA (COG0303), MoaB (COG0521)
